L-phenylalanine degradation in Streptomyces phyllanthi

Class: Amino-acid degradation. Proteins placed by automatic annotation (unreviewed entries).

Sub-pathway: acetoacetate and fumarate from L-phenylalanine
Step 4 of 6: homogentisate 1,2-dioxygenase (EC 1.13.11.5). Genes: hmgA (FNH04_27545, A0A5N8WAX6)
  homogentisate + O2 = 4-maleylacetoacetate + H(+) [RHEA:15449]

Not placed at a step:
Other members. Genes: fahA (FNH04_04690, A0A5N8VVF5)
